Transport, extracellular in Mycobacterium setense DSM 45070
Subsystem of EMBL GEMs Mycobacterium setense DSM 45070, a genome-scale metabolic model of Mycobacterium setense DSM 45070. It holds 29 reactions and 21 genes.
The model file names no subsystems; reactions are grouped by the subsystem or pathway that their identifiers have in BiGG, VMH, KEGG or MetaCyc, so a group may be only a fragment of its pathway.

1. 4 aminobutyrate reversible transport in via proton symport
   4-Aminobutanoate [extracellular space] + H+ [extracellular space] <=> 4-Aminobutanoate [cytosol] + H+ [cytosol]
   Genes: WP_039382271.1

2. Acetaldehyde reversible transport
   Acetaldehyde [extracellular space] <=> Acetaldehyde [cytosol]
   Genes: none (spontaneous)

3. L alanine reversible transport via proton symport
   L-Alanine [extracellular space] + H+ [extracellular space] <=> L-Alanine [cytosol] + H+ [cytosol]
   Genes: WP_039320868.1

4. L arganine reversible transport via proton symport
   L-Arginine [extracellular space] + H+ [extracellular space] => L-Arginine [cytosol] + H+ [cytosol]
   Genes: WP_039317567.1

5. ARGtiDF
   L-Arginine [extracellular space] <=> L-Arginine [cytosol]
   Genes: WP_039378118.1

6. Benzoate transport (diffusion)
   Benzoate [extracellular space] <=> Benzoate [cytosol]
   Genes: none (spontaneous)

7. CAATPS
   ATP [cytosol] + 2 Calcium [cytosol] + H2O [cytosol] => ADP [cytosol] + Phosphate [cytosol] + 2 Calcium [extracellular space] + H+ [extracellular space]
   Genes: WP_082017371.1

8. CO2 transporter via diffusion
   CO2 [extracellular space] <=> CO2 [cytosol]
   Genes: none (spontaneous)

9. Deoxyadenosine transport in via proton symport
   Deoxyadenosine [extracellular space] + H+ [extracellular space] => Deoxyadenosine [cytosol] + H+ [cytosol]
   Genes: WP_039380779.1

10. D lactate transport via proton symport
   H+ [extracellular space] + D-Lactate [extracellular space] <=> H+ [cytosol] + D-Lactate [cytosol]

11. Glycine reversible transport via proton symport
   Glycine [extracellular space] + H+ [extracellular space] <=> Glycine [cytosol] + H+ [cytosol]
   Genes: WP_039320868.1

12. Guanosine transport in via proton symport
   Guanosine [extracellular space] + H+ [extracellular space] => Guanosine [cytosol] + H+ [cytosol]
   Genes: WP_039380779.1

13. Guanine reversible transport via proton symport
   Guanine [extracellular space] + H+ [extracellular space] => Guanine [cytosol] + H+ [cytosol]
   Genes: WP_039377062.1

14. H2O transport via diffusion
   H2O [extracellular space] <=> H2O [cytosol]
   Genes: WP_039326329.1 (can also be spontaneous)

15. H2St
   Hydrogen sulfide [extracellular space] <=> Hydrogen sulfide [cytosol]
   Genes: none (spontaneous)

16. Hypoxanthine reversible transport via proton symport
   H+ [extracellular space] + Hypoxanthine [extracellular space] => H+ [cytosol] + Hypoxanthine [cytosol]
   Genes: WP_039377062.1

17. Potassium reversible transport  via proton symport
   H+ [extracellular space] + Potassium [extracellular space] => H+ [cytosol] + Potassium [cytosol]
   Genes: WP_039381319.1

18. LYStiDF
   L-Lysine [extracellular space] <=> L-Lysine [cytosol]
   Genes: WP_039378118.1

19. Melibiose transport in via symport
   H+ [extracellular space] + Melibiose [extracellular space] => H+ [cytosol] + Melibiose [cytosol]

20. Sodium proton antiporter  HNA is 11
   Sodium [cytosol] + H+ [extracellular space] => H+ [cytosol] + Sodium [extracellular space]
   Genes: WP_039313656.1 or WP_039314234.1 or WP_039314240.1 or WP_039377501.1 or WP_039377502.1 or WP_039378540.1

21. Ammonia reversible transport
   Ammonium [extracellular space] <=> Ammonium [cytosol]
   Genes: WP_039379877.1 (can also be spontaneous)

22. NO transport (diffusion)
   Nitric oxide [extracellular space] <=> Nitric oxide [cytosol]

23. O2 transport  diffusion
   O2 [extracellular space] <=> O2 [cytosol]
   Genes: none (spontaneous)

24. Ornithine transport via diffusion
   Ornithine [extracellular space] <=> Ornithine [cytosol]
   Genes: WP_039378118.1

25. Pantothenate reversible transport via proton symport
   H+ [extracellular space] + (R)-Pantothenate [extracellular space] <=> H+ [cytosol] + (R)-Pantothenate [cytosol]
   Genes: WP_039381417.1

26. L proline reversible transport via proton symport
   H+ [extracellular space] + L-Proline [extracellular space] <=> H+ [cytosol] + L-Proline [cytosol]
   Genes: WP_039321938.1 or WP_082017487.1

27. Spermidine transport out via proton antiport
   Spermidine [cytosol] + H+ [extracellular space] => H+ [cytosol] + Spermidine [extracellular space]
   Genes: WP_039378538.1

28. Succinate transport via proton symport
   H+ [extracellular space] + Succinate [extracellular space] <=> H+ [cytosol] + Succinate [cytosol]
   Genes: WP_039381537.1

29. Xanthosine transport in via proton symport
   H+ [extracellular space] + Xanthosine [extracellular space] <=> H+ [cytosol] + Xanthosine [cytosol]
   Genes: WP_039380779.1

Genes: WP_039382271.1, WP_039320868.1, WP_039317567.1, WP_039378118.1, WP_082017371.1, WP_039380779.1, WP_039377062.1, WP_039326329.1, WP_039381319.1, WP_039313656.1, WP_039314234.1, WP_039314240.1, WP_039377501.1, WP_039377502.1, WP_039378540.1, WP_039379877.1, WP_039381417.1, WP_039321938.1, WP_082017487.1, WP_039378538.1, WP_039381537.1